UDP-alpha-D-glucuronate biosynthesis in Xenorhabdus thuongxuanensis

Class: Nucleotide-sugar biosynthesis. Proteins placed by automatic annotation (unreviewed entries).

Sub-pathway: UDP-alpha-D-glucuronate from UDP-alpha-D-glucose
Step 1 of 1: UDP-glucose 6-dehydrogenase (EC 1.1.1.22). Genes: Xentx_00886 (A0A1Q5U6U4), Xentx_00608 (A0A1Q5U7E2)
  UDP-alpha-D-glucose + 2 NAD(+) + H2O = UDP-alpha-D-glucuronate + 2 NADH + 3 H(+) [RHEA:23596]
